Pathway: Synaptic vesicle cycle - Lipotes vexillifer (Yangtze River dolphin)
KEGG pathway lve04721
Organism: Lipotes vexillifer (Yangtze River dolphin) (Eukaryotes > Animals > Mammals > Artiodactyla)
Projected from a reference pathway through KEGG orthologs, so not all of it need apply to this organism.
Class: Organismal Systems > Nervous system

Communication between neurons is mediated by the release of neurotransmitter from synaptic vesicles (SVs). At the nerve terminal, SVs cycle through repetitive episodes of exocytosis and endocytosis. SVs are filled with neurotransmitters by active transport. The loaded SVs are then docked at a specialized region of the presynaptic plasma membrane known as the active zone, where they undergo a priming reaction. Upon arrival of an action potential, Ca2+ enters through voltage-gated channels and neurotransmitter is released by exocytosis, usually in less than a millisecond. After fusion, the vesicle is retrieved by endocytosis and reloaded for another round of exocytosis.

Interactions and regulation (reference wiring, genes placed by orthology):
CLTA/CLTB/CLTC binds AP2A1 group (AP2A1, AP2A2, AP2M1, AP2S1, 103070590 [AP2B1]).
RAB3A binds RIMS1.
STXBP1 binds STX1A group (STX1A, STX1B, STX2, STX3).
STX1A group binds SNAP25.
VAMP2 binds STX1A group.
Calcium cation binds SYT1.
STX1A group binds VAMP2.

Genes:
CACNA1A (103068318): voltage-dependent P/Q-type calcium channel subunit alpha-1A [K04344]
TCIRG1 (103068412): V-type proton ATPase 116 kDa subunit a isoform 3 [K02154]
UNC13C (103068548): protein unc-13 homolog C [K15293]
SLC6A5 (103068715): sodium- and chloride-dependent glycine transporter 2 [K05038]
ATP6V0A1 (103068959): V-type proton ATPase 116 kDa subunit a isoform 1 isoform X1 [K02154]
SLC1A2 (103069407): excitatory amino acid transporter 2 [K05613]
ATP6V1D (103070339): V-type proton ATPase subunit D isoform X1 [K02149]
ATP6V1H (103070491): V-type proton ATPase subunit H isoform X1 [K02144]
103070590: AP-2 complex subunit beta-like [K11825]
SLC17A6 (103070744): vesicular glutamate transporter 2 [K12302]
CLTC (103070798): clathrin heavy chain 1 [K04646]
SLC6A2 (103070925): sodium-dependent noradrenaline transporter [K05035]
VAMP2 (103071117): vesicle-associated membrane protein 2 [K13504]
SLC6A11 (103071929): sodium- and chloride-dependent GABA transporter 3 [K05044]
SLC6A1 (103072201): LOW QUALITY PROTEIN: sodium- and chloride-dependent GABA transporter 1 [K05034]
CPLX3 (103072520): complexin-3 [K15295]
SYT1 (103072915): synaptotagmin-1 isoform X1 [K15290]
ATP6V0A4 (103073171): V-type proton ATPase 116 kDa subunit a isoform 4 [K02154]
CACNA1B (103073411): voltage-dependent N-type calcium channel subunit alpha-1B [K04849]
DNM3 (103074090): dynamin-3 isoform X1 [K01528; EC 3.6.5.5]
AP2A1 (103074159): AP-2 complex subunit alpha-1 isoform X1 [K11824]
ATP6V0E1 (103074540): V-type proton ATPase subunit e 1 [K02153]
SLC1A1 (103074769): excitatory amino acid transporter 3 [K05612]
103074880: V-type H+-transporting ATPase subunit e [K02153]
CLTB (103074907): clathrin light chain B isoform X1 [K04645]
SLC18A2 (103075046): synaptic vesicular amine transporter [K08155]
ATP6V1G3 (103075215): V-type proton ATPase subunit G 3 [K02152]
SLC6A13 (103075248): sodium- and chloride-dependent GABA transporter 2 [K05046]
ATP6V0D2 (103076568): V-type proton ATPase subunit d 2 [K02146]
ATP6V0A2 (103076601): V-type proton ATPase 116 kDa subunit a isoform 2 [K02154]
103078014: protein unc-13 homolog C-like [K15293]
STX1A (103078240): syntaxin-1A [K04560]
CPLX2 (103078506): complexin-2 [K15294]
STX1B (103078832): syntaxin-1B isoform X1 [K08486]
ATP6V1G1 (103079179): V-type proton ATPase subunit G 1 [K02152]
SLC17A8 (103079899): vesicular glutamate transporter 3 isoform X1 [K12302]
UNC13A (103081150): protein unc-13 homolog A [K15293]
AP2A2 (103081809): AP-2 complex subunit alpha-2 isoform X1 [K11824]
SLC6A7 (103081818): sodium-dependent proline transporter [K05040]
NSF (103082075): LOW QUALITY PROTEIN: N-ethylmaleimide-sensitive factor [K06027; EC 3.6.4.6]
STXBP1 (103082201): syntaxin-binding protein 1 isoform X1 [K15292]
STX2 (103082314): syntaxin-2 [K08486]
ATP6V1A (103082380): V-type proton ATPase catalytic subunit A [K02145; EC 7.1.2.2]
ATP6V0C (103082482): V-type proton ATPase 16 kDa proteolipid subunit [K02155]
STX3 (103082588): syntaxin-3 [K08486]
UNC13B (103082589): protein unc-13 homolog B isoform X1 [K15293]
AP2M1 (103082908): AP-2 complex subunit mu isoform X1 [K11826]
ATP6V1C2 (103083130): V-type proton ATPase subunit C 2 isoform X1 [K02148]
SLC6A12 (103083384): sodium- and chloride-dependent betaine transporter [K05045]
SLC1A7 (103083394): excitatory amino acid transporter 5 [K05618]
CPLX4 (103083548): complexin-4 [K15295]
ATP6V1G2 (103084055): V-type proton ATPase subunit G 2 isoform X1 [K02152]
SLC18A1 (103084206): chromaffin granule amine transporter [K08155]
ATP6V1B2 (103084496): V-type proton ATPase subunit B, brain isoform isoform X1 [K02147]
RIMS1 (103084876): regulating synaptic membrane exocytosis protein 1-like isoform X1 [K15291]
RAB3A (103084988): ras-related protein Rab-3A [K07882]
ATP6V1E2 (103085259): V-type proton ATPase subunit E 2 [K02150]
NAPA (103085432): alpha-soluble NSF attachment protein [K15296]
SLC1A6 (103085442): excitatory amino acid transporter 4 [K05617]
DNM2 (103085901): dynamin-2 isoform X1 [K23484; EC 3.6.5.5]
ATP6V0B (103086315): V-type proton ATPase 21 kDa proteolipid subunit isoform X1 [K03661]
ATP6V1F (103086516): V-type proton ATPase subunit F [K02151]
SLC6A9 (103087246): sodium- and chloride-dependent glycine transporter 1 isoform X1 [K05038]
ATP6V1C1 (103087392): V-type proton ATPase subunit C 1 isoform X1 [K02148]
SLC6A3 (103087626): sodium-dependent dopamine transporter [K05036]
ATP6V1E1 (103088078): V-type proton ATPase subunit E 1 isoform X1 [K02150]
ATP6V0D1 (103088910): V-type proton ATPase subunit d 1 [K02146]
ATP6V1B1 (103089161): V-type proton ATPase subunit B, kidney isoform [K02147]
AP2S1 (103089272): AP-2 complex subunit sigma isoform X1 [K11827]
SLC6A4 (103089339): sodium-dependent serotonin transporter [K05037]
SLC18A3 (103089984): vesicular acetylcholine transporter [K14636]
DNM1 (103090124): dynamin-1 isoform X1 [K01528; EC 3.6.5.5]
CLTA (103090139): clathrin light chain A isoform X1 [K04644]
SNAP25 (103090275): synaptosomal-associated protein 25 isoform X1 [K18211]
SLC17A7 (103090329): vesicular glutamate transporter 1 [K12302]
CPLX1 (103090357): complexin-1 [K15294]
SLC32A1 (103090618): vesicular inhibitory amino acid transporter [K15015]
ATP6V0E2 (103091085): V-type proton ATPase subunit e 2 [K02153]
SLC1A3 (103091502): excitatory amino acid transporter 1 isoform X1 [K05614]

Compounds on the reference map, across all species:
ATP; L-Glutamate; Glycine; Calcium cation; H+; 4-Aminobutanoate; Histamine; L-Noradrenaline; Serotonin; Acetylcholine; Dopamine; Leu-enkephalin

Related pathways:
Endocytosis; Glutamatergic synapse; Cholinergic synapse; Serotonergic synapse; GABAergic synapse; Dopaminergic synapse
